Multi-process regulation > calcium-dependent signalling > CBL-CIPK calcium sensor and kinase complex
Cardamine hirsuta, MapMan bin assignment (PLAZA 5.0)

Identifier: 27.7.6
Parent bin: Multi-process regulation > calcium-dependent signalling
Child terms with annotated genes: Multi-process regulation > calcium-dependent signalling > CBL-CIPK calcium sensor and kinase complex > calcium sensor (CBL) (9); Multi-process regulation > calcium-dependent signalling > CBL-CIPK calcium sensor and kinase complex > CBL-dependent protein kinase (CIPK) (27)

Multi-process regulation > calcium-dependent signalling > CBL-CIPK calcium sensor and kinase complex > calcium sensor (CBL) (9):
CARHR046460, CARHR174290, CARHR189260, CARHR222720, CARHR224330, CARHR234150, CARHR241010, CARHR250260, CARHR269360

Multi-process regulation > calcium-dependent signalling > CBL-CIPK calcium sensor and kinase complex > CBL-dependent protein kinase (CIPK) (27):
CARHR191670, CARHR029660, CARHR238860, CARHR202360, CARHR188380, CARHR176150, CARHR220810, CARHR133190, CARHR220800, CARHR092840, CARHR231810, CARHR028540, CARHR037880, CARHR123680, CARHR128270, CARHR206080, CARHR261980, CARHR116620, CARHR225560, CARHR119230, CARHR176160, CARHR001330, CARHR272220, CARHR212170, CARHR191690,
CARHR212160, CARHR098940
